Urea degradation in Kribbella italica

Class: Nitrogen metabolism. Proteins placed by automatic annotation (unreviewed entries).

Sub-pathway: CO(2) and NH(3) from urea (urease route)
Step 1 of 1: urease (EC 3.5.1.5). Genes: ureC (HDA39_003885, A0A7W9MUS1)
  urea + 2 H2O + H(+) = hydrogencarbonate + 2 NH4(+) [RHEA:20557]
